(S)-3-hydroxy-3-methylglutaryl-CoA degradation in Comamonas suwonensis

Class: Metabolic intermediate metabolism. Proteins placed by automatic annotation (unreviewed entries).

Sub-pathway: acetoacetate from (S)-3-hydroxy-3-methylglutaryl-CoA
Step 1 of 1: hydroxymethylglutaryl-CoA lyase (EC 4.1.3.4). Genes: HF327_014215 (A0A843B7V1)
  (3S)-3-hydroxy-3-methylglutaryl-CoA = acetoacetate + acetyl-CoA [RHEA:24404]
